L-arabinan degradation in Microbacterium thalassium

Class: Glycan metabolism. Proteins placed by automatic annotation (unreviewed entries).

Other members. Genes: HD594_001139 (A0A7X0KU59)
